A KEGG organism pathway
Organism: Campylobacter volucris (Prokaryotes > Bacteria > Campylobacterota > Campylobacter)
Derived from the reference map by orthology, which does not show that the pathway is active here.

Reaction sequence 1 (genes listed for only part of it):
Step 1: 2-Oxoglutarate + Enzyme N6-(lipoyl)lysine => [Dihydrolipoyllysine-residue succinyltransferase] S-succinyldihydrolipoyllysine. Reaction R00621 then R03316 or R01700. No gene is listed for this step.
Step 2: [Dihydrolipoyllysine-residue succinyltransferase] S-succinyldihydrolipoyllysine <=> Succinyl-CoA + Enzyme N6-(dihydrolipoyl)lysine. Reaction R02570. No gene is listed for this step.
Step 3: Enzyme N6-(dihydrolipoyl)lysine <=> Enzyme N6-(lipoyl)lysine. Reaction R07618. No gene is listed for this step.
  Alternative to steps 1-2: 2-Oxoglutarate <=> Succinyl-CoA. 2 Reduced ferredoxin + Succinyl-CoA + CO2 + 2 H+ <=> 2 Oxidized ferredoxin + 2-Oxoglutarate + CoA (R01197, EC 1.2.7.11, 1.2.7.3). Catalysed by 2-oxoglutarate/2-oxoacid ferredoxin oxidoreductase subunit alpha: oorA (CVOL_0808); 2-oxoglutarate/2-oxoacid ferredoxin oxidoreductase subunit beta: oorB (CVOL_0807); 2-oxoglutarate ferredoxin oxidoreductase subunit delta: oorD (CVOL_0809); 2-oxoglutarate ferredoxin oxidoreductase subunit gamma: oorC (CVOL_0806).
Step 4: Succinyl-CoA <=> Succinate. Reaction R00405 or R00432 or R00727 or R10343. No gene is listed for this step.
Step 5: Succinate <=> Fumarate. Quinone + Succinate <=> Hydroquinone + Fumarate (R02164, EC 1.3.5.1). Catalysed by succinate dehydrogenase flavoprotein subunit: frdA (CVOL_0328); succinate dehydrogenase cytochrome b subunit: CVOL_0393; succinate dehydrogenase iron-sulfur subunit: frdB (CVOL_0329); succinate dehydrogenase subunit C: frdC (CVOL_0327).
Step 6: Fumarate <=> (S)-Malate. (S)-Malate <=> Fumarate + H2O (R01082, EC 4.2.1.2). Catalysed by fumarate hydratase, class II: fumC (CVOL_0414).
Step 7: (S)-Malate => Oxaloacetate. (S)-Malate + NAD+ <=> Oxaloacetate + NADH + H+ (R00342, EC 1.1.1.37). Catalysed by malate dehydrogenase: mdh (CVOL_0810). Alternatively: (S)-Malate + Quinone <=> Oxaloacetate + Hydroquinone (R00361, EC 1.1.5.4). Catalysed by malate dehydrogenase (quinone): mqo (CVOL_0565).

Further reactions:
  Pyruvate <=> Acetyl-CoA. 2 Reduced ferredoxin + Acetyl-CoA + CO2 + 2 H+ <=> 2 Oxidized ferredoxin + Pyruvate + CoA (R01196, EC 1.2.7.1, 1.2.7.11). Catalysed by 2-oxoglutarate/2-oxoacid ferredoxin oxidoreductase subunit alpha: oorA; 2-oxoglutarate/2-oxoacid ferredoxin oxidoreductase subunit beta: oorB; pyruvate-ferredoxin/flavodoxin oxidoreductase: por (CVOL_0378).
  Oxaloacetate => Phosphoenolpyruvate. ATP + Oxaloacetate <=> ADP + Phosphoenolpyruvate + CO2 (R00341, EC 4.1.1.49). Catalysed by phosphoenolpyruvate carboxykinase (ATP): pckA (CVOL_1173).
  Pyruvate => Oxaloacetate. ATP + Pyruvate + HCO3- <=> ADP + Orthophosphate + Oxaloacetate (R00344, EC 6.4.1.1). Catalysed by pyruvate carboxylase subunit A: pycA (CVOL_0524); pyruvate carboxylase subunit B: pycB (CVOL_1174).

Compounds on the reference map, across all species:
Pyruvate; Acetyl-CoA; 2-Oxoglutarate; Oxaloacetate; Succinate; Thiamin diphosphate; Phosphoenolpyruvate; Succinyl-CoA; Fumarate; (S)-Malate; Citrate; Isocitrate; cis-Aconitate; 2-(alpha-Hydroxyethyl)thiamine diphosphate; Oxalosuccinate; 3-Carboxy-1-hydroxypropyl-ThPP; Enzyme N6-(lipoyl)lysine; Enzyme N6-(dihydrolipoyl)lysine; [Dihydrolipoyllysine-residue succinyltransferase] S-succinyldihydrolipoyllysine; [Dihydrolipoyllysine-residue acetyltransferase] S-acetyldihydrolipoyllysine

Name of this pathway: Citrate cycle (TCA cycle) - Campylobacter volucris
KEGG pathway cvo00020
Class: Metabolism > Carbohydrate metabolism

The citrate cycle (TCA cycle, Krebs cycle) is an important aerobic pathway for the final steps of the oxidation of carbohydrates and fatty acids. The cycle starts with acetyl-CoA, the activated form of acetate, derived from glycolysis and pyruvate oxidation for carbohydrates and from beta oxidation of fatty acids. The two-carbon acetyl group in acetyl-CoA is transferred to the four-carbon compound of oxaloacetate to form the six-carbon compound of citrate. In a series of reactions two carbons in citrate are oxidized to CO2 and the reaction pathway supplies NADH for use in the oxidative phosphorylation and other metabolic processes. The pathway also supplies important precursor metabolites including 2-oxoglutarate. At the end of the cycle the remaining four-carbon part is transformed back to oxaloacetate. According to the genome sequence data, many organisms seem to lack genes for the full cycle, but contain genes for specific segments.

Modules complete in this genome:
  Gluconeogenesis, oxaloacetate => fructose-6P (M00003)
  Pyruvate oxidation, pyruvate => acetyl-CoA (M00307)

Related pathways:
  Glycolysis / Gluconeogenesis; Fatty acid biosynthesis; Oxidative phosphorylation; Arginine biosynthesis; Alanine, aspartate and glutamate metabolism; Valine, leucine and isoleucine degradation; Tyrosine metabolism; D-Amino acid metabolism; Glyoxylate and dicarboxylate metabolism
